One subsystem of EMBL GEMs Terasakiispira papahanaumokuakeensis PH27A, a genome-scale metabolic model of Terasakiispira papahanaumokuakeensis PH27A: 6 reactions and 8 genes.
The model file names no subsystems; reactions are grouped by the subsystem or pathway that their identifiers have in BiGG, VMH, KEGG or MetaCyc, so a group may be only a fragment of its pathway.

1. Methylglyoxal synthase, EC 4.2.3.3
   Dihydroxyacetone phosphate => Methylglyoxal + Phosphate  (cytosol)
   Genes: none (spontaneous)

2. Aldose reductase (methylglyoxal), EC 1.1.1.-
   H+ + Methylglyoxal + Nicotinamide adenine dinucleotide phosphate - reduced => Acetol + Nicotinamide adenine dinucleotide phosphate  (cytosol)
   Genes: WP_068996557.1 or WP_068997951.1

3. D-Lactaldehyde:NAD+ 1-oxidoreductase, EC 1.1.1.79
   H+ + Methylglyoxal + Nicotinamide adenine dinucleotide - reduced => D-Lactaldehyde + Nicotinamide adenine dinucleotide  (cytosol)
   Genes: WP_068997612.1

4. Lacaldehyde reductase (R-propane-1,2-diol forming), EC 1.1.1.77
   H+ + D-Lactaldehyde + Nicotinamide adenine dinucleotide - reduced <=> (R)-Propane-1,2-diol + Nicotinamide adenine dinucleotide  (cytosol)
   Genes: WP_068999301.1

5. Lactoylglutathione lyase, EC 4.4.1.5
   Reduced glutathione + Methylglyoxal => (R)-S-Lactoylglutathione  (cytosol)
   Genes: WP_068996574.1 or WP_068997764.1

6. Hydroxyacylglutathione hydrolase, EC 3.1.2.6
   H2O + (R)-S-Lactoylglutathione => Reduced glutathione + H+ + D-Lactate  (cytosol)
   Genes: WP_068997335.1 or WP_068999609.1

Genes: WP_068996557.1, WP_068997951.1, WP_068997335.1, WP_068999609.1, WP_068997612.1, WP_068999301.1, WP_068996574.1, WP_068997764.1

Subsystem: Methylglyoxal Metabolism